# Teichoic acid biosynthesis - Rubripirellula lacrimiformis
KEGG pathway rlc00552
Organism: Rubripirellula lacrimiformis (Prokaryotes > Bacteria > Planctomycetota > Rubripirellula)
Projected from a reference pathway through KEGG orthologs, so not all of it need apply to this organism.
Only part of this genome's gene assignments is listed here.
Class: Metabolism > Glycan biosynthesis and metabolism

Reactions
* di-trans,poly-cis-Undecaprenyl diphosphate => di-trans,poly-cis-Undecaprenyl phosphate. di-trans,poly-cis-Undecaprenyl diphosphate + H2O <=> di-trans,poly-cis-Undecaprenyl phosphate + Orthophosphate (R05627, EC 3.6.1.27). Catalysed by undecaprenyl-diphosphatase: uppP (K227x_52570); undecaprenyl-diphosphatase: K227x_30910.
* N-Acetyl-alpha-D-glucosaminyl-diphospho-ditrans,octacis-undecaprenol + UDP-N-acetyl-D-mannosamine => N-Acetyl-beta-D-mannosaminyl-(1->4)-N-acetyl-alpha-D-glucosaminyl-diphospho-ditrans,octacis-undecaprenol. UDP-N-acetyl-D-mannosamine + N-Acetyl-alpha-D-glucosaminyl-diphospho-ditrans,octacis-undecaprenol <=> N-Acetyl-beta-D-mannosaminyl-(1->4)-N-acetyl-alpha-D-glucosaminyl-diphospho-ditrans,octacis-undecaprenol + UDP (R06129, EC 2.4.1.187). Catalysed by N-acetylglucosaminyldiphosphoundecaprenol N-acetyl-beta-D-mannosaminyltransferase: tagA_2 (K227x_12480).
